# Folate biosynthesis - Acetobacterium wieringae
KEGG pathway awi00790
Organism: Acetobacterium wieringae (Prokaryotes > Bacteria > Clostridia > Acetobacterium)
Projected from a reference pathway through KEGG orthologs, so not all of it need apply to this organism.
Only part of this genome's gene assignments is listed here.
Class: Metabolism > Metabolism of cofactors and vitamins

## Tetrahydrofolate biosynthesis, GTP => THF (module M00126, partly present)
1) GTP => Formamidopyrimidine nucleoside triphosphate. GTP + H2O <=> Formamidopyrimidine nucleoside triphosphate (R00428, EC 3.5.4.16). Catalysed by GTP cyclohydrolase IA: folE (CHL1_002680).
2) Formamidopyrimidine nucleoside triphosphate => 2,5-Diaminopyrimidine nucleoside triphosphate. Formamidopyrimidine nucleoside triphosphate + H2O <=> 2,5-Diaminopyrimidine nucleoside triphosphate + Formate (R05046, EC 3.5.4.16). Catalysed by GTP cyclohydrolase IA: folE.
3) 2,5-Diaminopyrimidine nucleoside triphosphate <=> 2,5-Diamino-6-(5'-triphosphoryl-3',4'-trihydroxy-2'-oxopentyl)-amino-4-oxopyrimidine (R05048, EC 3.5.4.16). Catalysed by GTP cyclohydrolase IA: folE.
4) 2,5-Diamino-6-(5'-triphosphoryl-3',4'-trihydroxy-2'-oxopentyl)-amino-4-oxopyrimidine => 7,8-Dihydroneopterin 3'-triphosphate. 7,8-Dihydroneopterin 3'-triphosphate + H2O <=> 2,5-Diamino-6-(5'-triphosphoryl-3',4'-trihydroxy-2'-oxopentyl)-amino-4-oxopyrimidine (R04639, EC 3.5.4.16). Catalysed by GTP cyclohydrolase IA: folE.
5) 7,8-Dihydroneopterin 3'-triphosphate => Dihydroneopterin phosphate. Reaction R04638.
6) Dihydroneopterin phosphate => 7,8-Dihydroneopterin. Reaction R04621.
* Alternative to steps 5-6: 7,8-Dihydroneopterin 3'-triphosphate => 7,8-Dihydroneopterin. 7,8-Dihydroneopterin 3'-triphosphate + 3 H2O <=> 7,8-Dihydroneopterin + 3 Orthophosphate (R04620, EC 3.1.3.1). Catalysed by alkaline phosphatase: CHL1_003042.
7) 7,8-Dihydroneopterin => 6-(Hydroxymethyl)-7,8-dihydropterin. 7,8-Dihydroneopterin <=> Glycolaldehyde + 6-(Hydroxymethyl)-7,8-dihydropterin (R03504, EC 4.1.2.25). Catalysed by dihydroneopterin aldolase / 2-amino-4-hydroxy-6-hydroxymethyldihydropteridine diphosphokinase: folK (CHL1_002683).
8) 6-(Hydroxymethyl)-7,8-dihydropterin => 6-Hydroxymethyl-7,8-dihydropterin diphosphate. ATP + 6-(Hydroxymethyl)-7,8-dihydropterin <=> AMP + 6-Hydroxymethyl-7,8-dihydropterin diphosphate (R03503, EC 2.7.6.3). Catalysed by dihydroneopterin aldolase / 2-amino-4-hydroxy-6-hydroxymethyldihydropteridine diphosphokinase: folK.
9) From the product of step 7: 6-(Hydroxymethyl)-7,8-dihydropterin => Dihydropteroate. 6-(Hydroxymethyl)-7,8-dihydropterin + 4-Aminobenzoate <=> Dihydropteroate + H2O (R03066, EC 2.5.1.15). Catalysed by dihydropteroate synthase: folP (CHL1_002682).
10) From the product of step 8: 6-Hydroxymethyl-7,8-dihydropterin diphosphate => Dihydropteroate. 6-Hydroxymethyl-7,8-dihydropterin diphosphate + 4-Aminobenzoate <=> Diphosphate + Dihydropteroate (R03067, EC 2.5.1.15). Catalysed by dihydropteroate synthase: folP.
11) Dihydropteroate => Dihydrofolate. ATP + Dihydropteroate + L-Glutamate <=> ADP + Orthophosphate + Dihydrofolate (R02237, EC 6.3.2.12, 6.3.2.17). Catalysed by dihydrofolate synthase / folylpolyglutamate synthase: CHL1_000512.
12) Dihydrofolate <=> Tetrahydrofolate. Reaction R00936 or R00939.

## Further reactions
* GTP => 2,5-Diamino-6-(5-phospho-D-ribosylamino)pyrimidin-4(3H)-one. GTP + 4 H2O <=> Formate + 2,5-Diamino-6-(5-phospho-D-ribosylamino)pyrimidin-4(3H)-one + 2 Orthophosphate (R00425, EC 3.5.4.25). Catalysed by 3,4-dihydroxy 2-butanone 4-phosphate synthase / GTP cyclohydrolase II: CHL1_000035.
* GTP => (8S)-3',8-Cyclo-7,8-dihydroguanosine 5'-triphosphate. GTP + S-Adenosyl-L-methionine + Reduced acceptor <=> (8S)-3',8-Cyclo-7,8-dihydroguanosine 5'-triphosphate + 5'-Deoxyadenosine + L-Methionine + Acceptor (R09394, EC 4.1.99.22). Catalysed by GTP 3',8-cyclase: moaA (CHL1_002441), moaA (CHL1_003349).
* (8S)-3',8-Cyclo-7,8-dihydroguanosine 5'-triphosphate => Precursor Z. (8S)-3',8-Cyclo-7,8-dihydroguanosine 5'-triphosphate + H2O <=> Precursor Z + Diphosphate (R11372, EC 4.6.1.17). Catalysed by cyclic pyranopterin monophosphate synthase: moaC (CHL1_002440).
* Adenylated molybdopterin => Molybdoenzyme molybdenum cofactor. Adenylated molybdopterin + Molybdate <=> Molybdoenzyme molybdenum cofactor + AMP + H2O (R09735, EC 2.10.1.1). Catalysed by molybdopterin molybdotransferase: CHL1_002442, CHL1_002443.
* 4-(beta-D-Ribofuranosyl)aniline 5'-phosphate + 6-Hydroxymethyl-7,8-dihydropterin diphosphate => N-[(7,8-Dihydropterin-6-yl)methyl]-4-(beta-D-ribofuranosyl)aniline 5'-phosphate. 6-Hydroxymethyl-7,8-dihydropterin diphosphate + 4-(beta-D-Ribofuranosyl)aniline 5'-phosphate <=> N-[(7,8-Dihydropterin-6-yl)methyl]-4-(beta-D-ribofuranosyl)aniline 5'-phosphate + Diphosphate (R10339, EC 2.5.1.105). Catalysed by 7,8-dihydropterin-6-yl-methyl-4-(beta-D-ribofuranosyl)aminobenzene 5'-phosphate synthase: CHL1_003498.
* Tetrahydrofolate <=> THF-L-glutamate. ATP + Tetrahydrofolate + L-Glutamate <=> ADP + Orthophosphate + THF-L-glutamate (R00942, EC 6.3.2.17). Catalysed by dihydrofolate synthase / folylpolyglutamate synthase: CHL1_000512.
* Molybdoenzyme molybdenum cofactor => Guanylyl molybdenum cofactor. Molybdoenzyme molybdenum cofactor + GTP <=> Guanylyl molybdenum cofactor + Diphosphate (R11581, EC 2.7.7.77). Catalysed by molybdenum cofactor guanylyltransferase: CHL1_000619.
* Chorismate => 4-Amino-4-deoxychorismate. Chorismate + L-Glutamine <=> 4-Amino-4-deoxychorismate + L-Glutamate (R01716, EC 2.6.1.85). Catalysed by para-aminobenzoate synthetase component II: CHL1_003188; para-aminobenzoate synthetase component I: pabB (CHL1_003187).
* THF-polyglutamate <=> THF-polyglutamate. ATP + THF-polyglutamate(n) + L-Glutamate <=> ADP + Orthophosphate + THF-polyglutamate(n+1) (R04241, EC 6.3.2.17). Catalysed by dihydrofolate synthase / folylpolyglutamate synthase: CHL1_000512.
